A KEGG organism pathway
Organism: Crotalus tigris (Tiger rattlesnake) (Eukaryotes > Animals > Reptiles > Squamata)
Projected from a reference pathway through KEGG orthologs, so not all of it need apply to this organism.

Interactions and regulation (reference wiring, genes placed by orthology):
  SUGT1 activates NOD1.
  NOD1 activates ATG16L1 and RIPK2/120312719 [RIPK2].
  ATG16L1 binds ATG5 and ATG12.
  ATG16L1 activates GABARAPL2 group (GABARAPL2, GABARAP, MAP1LC3B, MAP1LC3A, MAP1LC3C, 120312188 [MAP1LC], 120316962 [MAP1LC]).
  ATG12 activates GABARAPL2 group.
  ATG5 binds ATG12.
  ATG5 activates GABARAPL2 group.
  RIPK2/120312719 [RIPK2] activates IKBKG.
  IKBKG binds CHUK/IKBKB.
  CHUK/IKBKB phosphorylates NFKBIA/NFKBIB.
  NFKBIA/NFKBIB dissociates from NFKB1/RELA.
  NFKB1/RELA activates IL1B, 120311261 [IL18], IL6, TNF and 120302722 [IL8].
  RIPK2/120312719 [RIPK2] activates TAB1/TAB2/TAB3 and TRAF3.
  TAB1/TAB2/TAB3 binds MAP3K7.
  MAP3K7 activates CHUK/IKBKB, MAPK1/120304407 [ERK], MAPK9/MAPK8/120307740 [JNK] and MAPK13 group (MAPK13, MAPK14, MAPK11, MAPK12) by phosphorylation.
  MAPK1/120304407 [ERK] activates JUN by phosphorylation.
  JUN activates IL1B, 120311261 [IL18], IL6, TNF and 120302722 [IL8].
  MAPK13 group activates JUN by phosphorylation.
  MAPK9/MAPK8/120307740 [JNK] activates JUN by phosphorylation.
  SHARPIN/RBCK1/RNF31 activates RIPK2/120312719 [RIPK2] by ubiquitination.
  XIAP activates RIPK2/120312719 [RIPK2] by ubiquitination.
  120297720 [BIRC2_3] activates RIPK2/120312719 [RIPK2] by ubiquitination.
  TRIP6 activates RIPK2/120312719 [RIPK2].
  CARD9 activates RIPK2/120312719 [RIPK2].
  TRAF2/TRAF5/TRAF6 activates RIPK2/120312719 [RIPK2].
  TNFAIP3 activates RIPK2/120312719 [RIPK2].
  IRF3/IRF7 activates 120314223 [IFNA].
  ATP activates P2RX7.
  Calcium cation activates GPRC6A/120306122 [CASR].
  GPRC6A/120306122 [CASR] activates PLCB2 group (PLCB2, PLCB4, PLCB1, PLCB3).
  PLCB2 group activates D-myo-Inositol 1,4,5-trisphosphate.
  D-myo-Inositol 1,4,5-trisphosphate activates ITPR1/ITPR2/ITPR3.
  ITPR1/ITPR2/ITPR3 activates Calcium cation.
  RNASEL activates DHX33.
  TLR4 activates MYD88/120319898 [MYD88].
  MYD88/120319898 [MYD88] activates IRAK4.
  IRAK4 binds TRAF6.
  IRAK4 activates IKBKG.
  NFKBIA/NFKBIB activates NFKB1/RELA by dissociation.
  TRAF6 binds IKBKG.
  120314223 [IFNA] activates IFNAR1/120297000 [IFNAR2].
  IFNAR1/120297000 [IFNAR2] activates JAK1 and TYK2.
  JAK1 binds TYK2.
  JAK1 activates STAT1/STAT2.
  NAMPT activates CYBB.
  CYBB binds 120302489 [CYBA].
  L-Homocysteine activates CYBB.
  RIPK1/120314856 [RIPK3] activates DNM1L/120301260 [DNM1L].
  TXNIP binds TXN2.
  SUGT1 binds HSP90AB1/HSP90AA1.
  NAIP activates NLRC4.
  120309235 [CASP1] activates IL1B and 120311261 [IL18].
  RHOA/120297613 [RHOA] activates PKN1/PKN2.
  PRKCD activates NLRC4 by phosphorylation.
  TBK1 activates IRF3/IRF7 and NFKB1/RELA.
  NFKB1/RELA activates 120314223 [IFNA].

Genes:
  RNASEL (120305370): ribonuclease L [K01165]
  CTSB (120318475): cathepsin B [K01363; EC 3.4.22.1]
  120309235: caspase-1-like [K01370; EC 3.4.22.36]
  BCL2 (120297252): apoptosis regulator Bcl-2 [K02161]
  FADD (120314118): FAS-associated death domain protein [K02373]
  NFKB1 (120311338): nuclear factor NF-kappa-B p105 subunit isoform X1 [K02580]
  NFKBIB (120299853): NF-kappa-B inhibitor beta [K02581]
  RIPK1 (120307595): receptor-interacting serine\/threonine-protein kinase 1 isoform X1 [K02861; EC 2.7.11.1]
  TNF (120313450): tumor necrosis factor [K03156]
  TRAF2 (120308629): TNF receptor-associated factor 2 [K03173; EC 2.3.2.27]
  TRAF3 (120317862): TNF receptor-associated factor 3 [K03174]
  TRAF6 (120301920): TNF receptor-associated factor 6 [K03175; EC 2.3.2.27]
  PANX1 (120310569): pannexin 1 [K03443]
  NAMPT (120313007): nicotinamide phosphoribosyltransferase [K03462; EC 2.4.2.12]
  TXN2 (120312405): thioredoxin, mitochondrial [K03671]
  HSP90AB1 (120309618): molecular chaperone HtpG [K04079]
  HSP90AA1 (120317853): molecular chaperone HtpG [K04079]
  MAPK1 (120303124): mitogen-activated protein kinase 1 [K04371; EC 2.7.11.24]
  120304407: mitogen-activated protein kinase 1-like [K04371; EC 2.7.11.24]
  TAB1 (120304658): TAK1-binding protein 1 [K04403]
  TAB2 (120309542): TAK1-binding protein 2 [K04404]
  MAP3K7 (120307899): mitogen-activated protein kinase kinase kinase 7 isoform X1 [K04427; EC 2.7.11.25]
  120307740: mitogen-activated protein kinase 10 isoform X1 [K04440; EC 2.7.11.24]
  MAPK9 (120317739): mitogen-activated protein kinase 9 isoform X1 [K04440; EC 2.7.11.24]
  MAPK8 (120319588): mitogen-activated protein kinase 8 isoform X1 [K04440; EC 2.7.11.24]
  MAPK13 (120298965): mitogen-activated protein kinase 13 [K04441; EC 2.7.11.24]
  MAPK14 (120298976): mitogen-activated protein kinase 14 isoform X1 [K04441; EC 2.7.11.24]
  MAPK11 (120306032): mitogen-activated protein kinase 11 isoform X1 [K04441; EC 2.7.11.24]
  MAPK12 (120306038): mitogen-activated protein kinase 12 isoform X1 [K04441; EC 2.7.11.24]
  JUN (120297354): transcription factor AP-1 [K04448]
  CHUK (120309925): inhibitor of nuclear factor kappa-B kinase subunit alpha [K04467; EC 2.7.11.10]
  120297613: transforming protein RhoA-like [K04513]
  RHOA (120303980): transforming protein RhoA [K04513]
  IL1B (120299419): interleukin-1 beta [K04519]
  BCL2L1 (120317329): bcl-2-like protein 1 [K04570]
  120306122: calcium-sensing receptor [K04612]
  GPRC6A (120313536): G protein-coupled receptor family C group 6 member A [K04622]
  XIAP (120313572): E3 ubiquitin-protein ligase XIAP isoform X1 [K04725; EC 2.3.2.27]
  MYD88 (120319633): myeloid differentiation primary response protein MyD88 [K04729]
  120319898: myeloid differentiation primary response protein MyD88 [K04729]
  IRAK4 (120306806): interleukin-1 receptor-associated kinase 4 isoform X1 [K04733; EC 2.7.11.1]
  NFKBIA (120311819): NF-kappa-B inhibitor alpha [K04734]
  RELA (120318476): transcription factor p65 isoform X1 [K04735]
  ITPR1 (120304039): inositol 1,4,5-trisphosphate receptor type 1 isoform X1 [K04958]
  ITPR2 (120314459): inositol 1,4,5-triphosphate receptor type 2 [K04959]
  ITPR3 (120299035): inositol 1,4,5-triphosphate receptor type 3 [K04960]
  TRPM2 (120317548): LOW QUALITY PROTEIN: transient receptor potential cation channel subfamily M member 2 [K04977; EC 3.6.1.13]
  TRPM7 (120315074): transient receptor potential cation channel subfamily M member 7 isoform X1 [K04982; EC 2.7.11.1]
  IFNAR1 (120296983): interferon alpha/beta receptor 1 [K05130]
  120297000: interferon receptor 2 [K05131]
  P2RX7 (120316795): P2X purinoceptor 7 [K05220]
  IL6 (120307373): interleukin-6 isoform X1 [K05405]
  TBK1 (120307413): serine/threonine-protein kinase TBK1 isoform X1 [K05410; EC 2.7.11.10]
  IRF3 (120313686): interferon regulatory factor 3 isoform X1 [K05411]
  120314223: interferon alpha [K05414]
  120311261: interleukin 18 [K05482]
  PLCB2 (120307675): 1-phosphatidylinositol 4,5-bisphosphate phosphodiesterase beta-2 [K05858; EC 3.1.4.11]
  PLCB4 (120315294): 1-phosphatidylinositol 4,5-bisphosphate phosphodiesterase beta-4 isoform X1 [K05858; EC 3.1.4.11]
  PLCB1 (120315307): 1-phosphatidylinositol 4,5-bisphosphate phosphodiesterase beta-1 isoform X1 [K05858; EC 3.1.4.11]
  PLCB3 (120317177): 1-phosphatidylinositol 4,5-bisphosphate phosphodiesterase beta-3 [K05858; EC 3.1.4.11]
  VDAC1 (120305516): voltage-dependent anion channel protein 1 [K05862]
  MFN2 (120313280): mitofusin 2 [K06030; EC 3.6.5.-]
  PRKCD (120310129): protein kinase C delta type [K06068; EC 2.7.11.13]
  PKN1 (120310598): serine\/threonine-protein kinase N1 isoform X1 [K06071; EC 2.7.11.13]
  YWHAE (120319420): 14-3-3 protein epsilon [K06630]
  IKBKB (120318799): inhibitor of nuclear factor kappa-B kinase subunit beta [K07209; EC 2.7.11.10]
  IKBKG (120301305): NF-kappa-B essential modulator isoform X1 [K07210]
  120302489: cytochrome b-245, alpha polypeptide [K08009]
  ATG12 (120298231): ubiquitin-like protein ATG12 [K08336]
  ATG5 (120311517): autophagy protein 5 [K08339]
  GABARAPL2 (120302524): gamma-aminobutyric acid receptor-associated protein-like 2 isoform X1 [K08341]
  GABARAP (120305696): GABA(A) receptor-associated protein [K08341]
  NOD1 (120305004): nucleotide-binding oligomerization domain-containing protein 1 [K08727]
  RIPK2 (120309463): receptor-interacting serine\/threonine-protein kinase 2 [K08846; EC 2.7.11.1]
  120312719: receptor-interacting serine\/threonine-protein kinase 2-like [K08846; EC 2.7.11.1]
  120314856: receptor-interacting serine\/threonine-protein kinase 3-like [K08847; EC 2.7.11.1]
  IRF7 (120298346): interferon regulatory factor 7 isoform X1 [K09447]
  TRAF5 (120315390): TNF receptor-associated factor 5 [K09849]
  120302722: interleukin 8 [K10030]
  TLR4 (120298812): toll-like receptor 4 [K10160]
  MAP1LC3B (120296703): microtubule-associated proteins 1A/1B light chain 3B isoform X1 [K10435]
  MAP1LC3A (120299156): microtubule-associated proteins 1A/1B light chain 3A isoform X1 [K10435]
  MAP1LC3C (120310570): microtubule-associated proteins 1A/1B light chain 3C [K10435]
  120312188: microtubule-associated proteins 1A\/1B light chain 3A-like isoform X1 [K10435]
  120316962: microtubule-associated proteins 1A\/1B light chain 3C-like isoform X1 [K10435]
  SHARPIN (120317794): sharpin isoform X1 [K10630; EC 2.3.2.31]
  RBCK1 (120317846): ranBP-type and C3HC4-type zinc finger-containing protein 1 [K10630; EC 2.3.2.31]
  JAK1 (120301540): tyrosine-protein kinase JAK1 [K11217; EC 2.7.10.2]
  TYK2 (120301301): non-receptor tyrosine-protein kinase TYK2 [K11219; EC 2.7.10.2]
  STAT1 (120298332): signal transducer and activator of transcription 1-alpha\/beta isoform X1 [K11220]
  STAT2 (120305466): signal transducer and activator of transcription 2 isoform X1 [K11221]
  TNFAIP3 (120298903): tumor necrosis factor alpha-induced protein 3 isoform X1 [K11859; EC 3.4.19.12]
  BRCC3 (120302615): lys-63-specific deubiquitinase BRCC36 [K11864; EC 3.4.19.-]
  RNF31 (120305772): E3 ubiquitin-protein ligase RNF31 isoform X1 [K11974; EC 2.3.2.31]
  TANK (120303076): TRAF family member-associated NF-kappa-B activator [K12650]
  NLRX1 (120311281): NLR family member X1 [K12653]
  TRIP6 (120305709): thyroid receptor-interacting protein 6 [K12792]
  TAB3 (120301859): TAK1-binding protein 3 [K12793]
  CARD9 (120317518): caspase recruitment domain-containing protein 9 [K12794]
  SUGT1 (120314970): suppressor of G2 allele of SKP1 [K12795]
  ERBIN (120317980): erbb2-interacting protein [K12796]
  PSTPIP1 (120305575): proline-serine-threonine phosphatase interacting protein 1 [K12804]
  NLRC4 (120312083): NLR family CARD domain-containing protein 4 [K12805]
  NAIP (120297738): baculoviral IAP repeat-containing protein 1 [K12807]
  VDAC2 (120306414): voltage-dependent anion channel protein 2 [K15040]
  VDAC3 (120318802): voltage-dependent anion channel protein 3 [K15041]
  GPSM3 (120305155): G-protein signaling modulator 3 [K15838]
  120297720: baculoviral IAP repeat-containing protein 3-like isoform X1 [K16060]
  120301260: dynamin-1-like protein isoform X1 [K17065; EC 3.6.5.5]
  DNM1L (120307491): dynamin-1-like protein isoform X1 [K17065; EC 3.6.5.5]
  DHX33 (120304277): ATP-dependent RNA helicase DHX33 isoform X1 [K17820; EC 5.6.2.6]
  ATG16L1 (120309658): autophagy-related protein 16-1 isoform X1 [K17890]
  MCU (120319194): calcium uniporter protein, mitochondrial [K20858]
  NEK7 (120301851): serine\/threonine-protein kinase Nek7 isoform X1 [K20876; EC 2.7.11.34]
  ANTXR1 (120299425): anthrax toxin receptor [K20909]
  ANTXR2 (120299884): anthrax toxin receptor [K20909]
  TXNIP (120315495): thioredoxin-interacting protein [K20910]
  TP53BP1 (120316410): tumor suppressor p53-binding protein 1 [K20915]
  MFN1 (120313483): mitofusin 1 [K21356; EC 3.6.5.-]
  CYBB (120301880): NADPH oxidase 2 [K21421; EC 1.-.-.-]
  PKN2 (120299677): serine\/threonine-protein kinase N2 isoform X1 [K23691; EC 2.7.11.13]

Name of this pathway: NOD-like receptor signaling pathway - Crotalus tigris (Tiger rattlesnake)
KEGG pathway ctig04621
Class: Organismal Systems > Immune system

Specific families of pattern recognition receptors are responsible for detecting various pathogens and generating innate immune responses. The intracellular NOD-like receptor (NLR) family contains more than 20 members in mammals and plays a pivotal role in the recognition of intracellular ligands. NOD1 and NOD2, two prototypic NLRs, sense the cytosolic presence of the bacterial peptidoglycan fragments that escaped from endosomal compartments, driving the activation of NF-{kappa}B and MAPK, cytokine production and apoptosis. On the other hand, a different set of NLRs induces caspase-1 activation through the assembly of multiprotein complexes called inflammasomes. The activated of caspase-1 regulates maturation of the pro-inflammatory cytokines IL-1B, IL-18 and drives pyroptosis.
